# Notch signaling pathway - Tribolium castaneum (red flour beetle)
KEGG pathway tca04330
Organism: Tribolium castaneum (red flour beetle) (Eukaryotes > Animals > Insects > Coleoptera)
Derived from the reference map by orthology, which does not show that the pathway is active here.
Class: Environmental Information Processing > Signal transduction

The Notch signaling pathway is an evolutionarily conserved, intercellular signaling mechanism essential for proper embryonic development in all metazoan organisms in the Animal kingdom. The Notch proteins (Notch1-Notch4 in vertebrates) are single-pass receptors that are activated by the Delta (or Delta-like) and Jagged/Serrate families of membrane-bound ligands. They are transported to the plasma membrane as cleaved, but otherwise intact polypeptides. Interaction with ligand leads to two additional proteolytic cleavages that liberate the Notch intracellular domain (NICD) from the plasma membrane. The NICD translocates to the nucleus, where it forms a complex with the DNA binding protein CSL, displacing a histone deacetylase (HDAc)-co-repressor (CoR) complex from CSL. Components of an activation complex, such as MAML1 and histone acetyltransferases (HATs), are recruited to the NICD-CSL complex, leading to the transcriptional activation of Notch target genes.

## Interactions and regulation (reference wiring, genes placed by orthology)
- Key: -> activation, -| inhibition, => induced expression, =| repressed expression, --- binding, -+- dissociation, ..> indirect effect, -/- lost interaction, ... state change.
- fng -> N (inhibition)
- N -> dx
- N is linked to Su(H) via Notch intracellular domain
- Su(H) => 664077 [HES1]; Hey
- Su(H) --- Bx42
- Delta -> N
- Ser -> N (inhibition)
- Tace -> N
- numb -| N
- the complex of aph-1 + Psn + pen-2 + Nct -> N
- the complex of nej/Gcn5 + 103315131 [MAML] -> Su(H)
- dsh -| N
- spen -| Su(H)
- the complex of HDAC1 + CtBP -| Su(H)
- 664077 [HES1] -| Su(H)
- the complex of HDAC1 + gro/655664 [GRO] -| Su(H)
- the complex of HDAC1 + 660066 [CIR] -| Su(H)
- Atx-1 -| Su(H)

## Genes
- Delta (658619): neurogenic locus protein delta [K06051]
- Ser (652942): protein jagged-1b [K06052]
- fng (100141773): fringe glycosyltransferase [K05948; EC 2.4.1.222]
- N (661022): Notch [K02599]
- Su(H) (663984): suppressor of hairless [K06053]
- 664077: transcription factor HES-1-like [K06054]
- Hey (656543): hairy/enhancer-of-split related with YRPW motif protein [K09091]
- dsh (655946): segment polarity protein dishevelled homolog DVL-3 [K02353]
- numb (661741): protein numb [K06057]
- dx (662619): protein deltex [K06058; EC 2.3.2.27]
- Tace (663540): ADAM 17-like protease [K06059; EC 3.4.24.86]
- Psn (662627): presenilin homolog [K04505; EC 3.4.23.-]
- pen-2 (103313390): gamma-secretase subunit pen-2 [K06170]
- Nct (103312220): nicastrin [K06171]
- aph-1 (654927): gamma-secretase subunit Aph-1 [K06172]
- 103315131: neurogenic protein mastermind [K06061]
- nej (664565): CREB-binding protein [K04498; EC 2.3.1.48]
- Gcn5 (658128): histone acetyltransferase KAT2A [K06062; EC 2.3.1.48]
- Bx42 (660156): puff-specific protein Bx42 [K06063]
- CtBP (660954): C-terminal-binding protein [K04496; EC 1.1.1.428]
- gro (656496): protein groucho [K04497]
- 655664: protein groucho-1 [K04497]
- 660066: corepressor interacting with RBPJ 1 [K06066]
- spen (661278): protein split ends [K25100]
- HDAC1 (655044): histone deacetylase Rpd3 [K06067; EC 3.5.1.98]
- Atx-1 (103313823): ataxin-1 [K23616]
